# Arrhythmogenic right ventricular cardiomyopathy - Monodelphis domestica (gray short-tailed opossum)
KEGG pathway mdo05412
Organism: Monodelphis domestica (gray short-tailed opossum) (Eukaryotes > Animals > Mammals > Didelphimorphia)
Derived from the reference map by orthology, which does not show that the pathway is active here.
Class: Human Diseases > Cardiovascular disease

## Interactions and regulation (reference wiring, genes placed by orthology)
  LAMA1/LAMA2 binds DAG1.
  DAG1 binds DAG1.
  SSPN binds the complex of SGCD + SGCG/SGCZ + SGCB + SGCA/SGCE.
  The complex of SGCD + SGCG/SGCZ + SGCB + SGCA/SGCE binds DAG1.
  DMD binds DAG1.
  CAV3 binds NOS1.
  NOS1 binds the complex of SNTA1/SNTB2/SNTB1 + DTNA + DMD.
  Calcium cation activates RYR2.
  CDH2 binds CDH2.
  CTNNB1 activates TCF7 group (TCF7, TCF7L1, TCF7L2, LEF1).
  JUP activates TCF7 group.
  DSC2 has lost its interaction with DSC2.
  DSG2 has lost its interaction with DSG2.
  DSC2 has lost its interaction with DSG2.
  GJA1 binds GJA1.
  DSG2 has lost its interaction with DSC2.

## Genes
  CTNNB1 (100022896): catenin beta 1 [K02105]
  TCF7 (100017589): transcription factor 7 (T-cell specific, HMG-box) [K02620]
  TCF7L1 (100030368): transcription factor 7 like 1 [K04490]
  TCF7L2 (100021451): transcription factor 7 like 2 [K04491]
  LEF1 (100011783): lymphoid enhancer binding factor 1 [K04492]
  CACNA1C (100021421): calcium voltage-gated channel subunit alpha1 [K04850]
  CACNA1D (100014450): calcium voltage-gated channel subunit alpha1 [K04851]
  CACNA1F (100019531): calcium voltage-gated channel subunit alpha1 F [K04853]
  CACNA1S (100013684): calcium voltage-gated channel subunit alpha1 S [K04857]
  CACNA2D1 (100012746): calcium voltage-gated channel auxiliary subunit alpha2delta 1 [K04858]
  CACNA2D2 (100028700): calcium voltage-gated channel auxiliary subunit alpha2delta 2 [K04859]
  CACNA2D3 (100013859): calcium voltage-gated channel auxiliary subunit alpha2delta 3 [K04860]
  CACNA2D4 (100021296): calcium voltage-gated channel auxiliary subunit alpha2delta 4 [K04861]
  CACNB1 (100017883): calcium voltage-gated channel auxiliary subunit beta 1 [K04862]
  CACNB2 (100020184): calcium voltage-gated channel auxiliary subunit beta 2 [K04863]
  CACNB3 (100016894): calcium voltage-gated channel auxiliary subunit beta 3 [K04864]
  CACNB4 (100019993): calcium voltage-gated channel auxiliary subunit beta 4 [K04865]
  CACNG1 (100024738): calcium voltage-gated channel auxiliary subunit gamma 1 [K04866]
  CACNG2 (100025020): calcium voltage-gated channel auxiliary subunit gamma 2 [K04867]
  CACNG3 (100013388): calcium voltage-gated channel auxiliary subunit gamma 3 [K04868]
  CACNG4 (100024718): calcium voltage-gated channel auxiliary subunit gamma 4 [K04869]
  CACNG6 (100029175): voltage-dependent calcium channel gamma-6 subunit-like [K04871]
  CACNG7 (100009868): voltage-dependent calcium channel gamma-7 subunit-like [K04872]
  RYR2 (100028207): ryanodine receptor 2 [K04962]
  LAMA1 (100015923): laminin subunit alpha 1 [K05637]
  LAMA2 (100030895): laminin subunit alpha 2 [K05637]
  CTNNA3 (100010936): catenin alpha 3 [K05691]
  CTNNA2 (100019630): catenin alpha 2 [K05691]
  CTNNA1 (100020276): catenin alpha 1 [K05691]
  100011313: actin, cytoplasmic 1 [K05692]
  ACTB (100011351): actin beta [K05692]
  100016601: actin, cytoplasmic 1-like [K05692]
  100020439: actin, cytoplasmic 1-like [K05692]
  100024060: actin, cytoplasmic 1-like [K05692]
  ACTG1 (100025924): actin gamma 1 [K05692]
  100028958: actin, cytoplasmic 1-like [K05692]
  100029767: actin, cytoplasmic type 5 [K05692]
  103096124: actin, cytoplasmic 1-like [K05692]
  ITGB1 (100018342): integrin subunit beta 1 [K05719]
  SLC8A1 (100010180): solute carrier family 8 member A1 [K05849]
  SLC8A3 (100020311): solute carrier family 8 member A3 [K05849]
  SLC8A2 (100020329): solute carrier family 8 member A2 [K05849]
  ATP2A1 (100014945): ATPase sarcoplasmic/endoplasmic reticulum Ca2+ transporting 1 [K05853; EC 7.2.2.10]
  ATP2A2 (100015597): ATPase sarcoplasmic/endoplasmic reticulum Ca2+ transporting 2 [K05853; EC 7.2.2.10]
  ATP2A3 (100619889): sarcoplasmic/endoplasmic reticulum calcium ATPase 3-like [K05853; EC 7.2.2.10]
  103098393: sarcoplasmic/endoplasmic reticulum calcium ATPase 3-like [K05853; EC 7.2.2.10]
  DAG1 (100027899): dystroglycan 1 [K06265]
  ITGA2B (100023354): integrin subunit alpha 2b [K06476]
  ITGA1 (100031492): integrin subunit alpha 1 [K06480]
  ITGA2 (100031498): integrin subunit alpha 2 [K06481]
  ITGA3 (100022489): integrin subunit alpha 3 [K06482]
  ITGA4 (100027449): integrin subunit alpha 4 [K06483]
  ITGA6 (100018376): integrin subunit alpha 6 [K06485]
  ITGAV (100028127): integrin subunit alpha V [K06487]
  ITGB3 (100025359): integrin subunit beta 3 [K06493]
  ITGB4 (100027264): integrin subunit beta 4 [K06525]
  ITGA8 (100027090): integrin subunit alpha 8 [K06584]
  ITGA9 (100019816): integrin subunit alpha 9 [K06585]
  ITGA10 (100014893): integrin subunit alpha 10 [K06586]
  ITGA11 (100025947): integrin subunit alpha 11 [K06587]
  ITGB5 (100020074): integrin subunit beta 5 [K06588]
  ITGB6 (100022034): integrin subunit beta 6 [K06589]
  ITGB8 (100018731): integrin subunit beta 8 [K06591]
  CDH2 (100010120): cadherin 2 [K06736]
  GJA1 (100023769): gap junction protein alpha 1 [K07372]
  DSG2 (100031117): desmoglein 2 [K07597]
  DSC2 (100031170): desmocollin 2 [K07601]
  DES (100010017): desmin [K07610]
  JUP (100012969): junction plakoglobin [K10056]
  DMD (100029652): dystrophin [K10366]
  DSP (100027776): desmoplakin [K10381]
  SGCD (100025174): delta-sarcoglycan [K12563]
  SGCG (100024300): gamma-sarcoglycan [K12564]
  SGCA (100022573): alpha-sarcoglycan [K12565]
  SGCB (100018476): beta-sarcoglycan [K12566]
  EMD (100021841): emerin [K12569]
  LMNA (100017764): lamin A/C [K12641]
  PKP2 (100012832): plakophilin 2 [K12642]
  CAV3 (100023521): caveolin 3 [K12959]
  NOS1 (100013712): nitric oxide synthase 1 [K13240; EC 1.14.13.39]
  ACTN3 (100015488): actinin alpha 3 [K21073]
  ACTN2 (100020948): actinin alpha 2 [K21073]
  SSPN (100010039): sarcospan [K22194]
  SNTA1 (100032251): alpha-syntrophin [K24063]
  SNTB2 (100020083): beta-syntrophin [K24064]
  SNTB1 (100031927): beta-syntrophin [K24064]
  DTNA (100023710): dystrobrevin alpha [K26998]
  SGCE (100032266): epsilon-sarcoglycan [K27061]
  SGCZ (100014044): zeta-sarcoglycan [K27062]
